Organism: Guyparkeria halophila sp2, genome GCF_009734265.1 (Gammaproteobacteria); 6 of 37 orthologous groups of one pathway present.

- FlgN, Flagellar biosynthesis/type III secretory pathway chaperone FlgN (COG3418): GM160_RS03340 (WP_197039210.1, 165 aa)
- MltE, Lytic murein transglycosylase or regulatory protein (may contain LysM/invasin domain), includes type III secretion system proteins IagB/IpgF/YsaH (COG0741): GM160_RS02440 (WP_156227869.1, 676 aa), GM160_RS03205 (WP_156228050.1, 210 aa)
- SctL, Flagellar biosynthesis/Type III secretion system stator protein FliH/YscL/OrgB/HrpE, SctL family (COG1317): GM160_RS09275 (WP_156574752.1, 291 aa)
- SctN, Flagellar biosynthesis/Type III secretion system ATPase FliI/YscN/InvC/EscN, SctN family (COG1157): GM160_RS09270 (WP_231505848.1, 433 aa)
- SctQ, Flagellar biosynthesis/Type III secretion system protein FliN/YscQ/SpaO/HrcQ, SctQ family (COG1886): GM160_RS02650 (WP_156227914.1, 138 aa)
- YlqH, Type III secretion system substrate exporter, FlhB-like (COG2257): GM160_RS09305 (WP_156574759.1, 115 aa)
Not found in this genome: LcrH (COG6021), LcrQ (COG6030), SctA (COG6009), SctB (COG6010), SctD (COG6011), SctE (COG5613), SctF (COG6012), SctG (COG3126), SctI (COG6013), SctJ (COG4669), SctK (COG6014), SctO (COG6015), SctP (COG6016), SctR (COG4790), SctS (COG4794), SctT (COG4791), SctU (COG4792), SctV (COG4789), SctW (COG6017), SycN (COG6023), TyeA (COG6024), YopE (COG6025), YopH (COG5599), YopM (COG4886), YopP (COG6026), YopR (COG6028), YopT (COG6029), YscB (COG6020), YscE (COG6019), YscG (COG6018), YscX (COG6022)

Pathway or system: Type III secretion system.
